MapMan bin: Protein homeostasis > protein quality control > cytosolic  Hsp70 chaperone system
Species: Avicennia marina
Database: MapMan bin assignment (PLAZA 5.0)
Identifier: 19.1.5
Parent bin: Protein homeostasis > protein quality control
Child terms with annotated genes: Protein homeostasis > protein quality control > cytosolic  Hsp70 chaperone system > chaperone (Hsp70) (6); Protein homeostasis > protein quality control > cytosolic  Hsp70 chaperone system > co-chaperone (Hsp40) (16); Protein homeostasis > protein quality control > cytosolic  Hsp70 chaperone system > nucleotide exchange factor (FES1) (2); Protein homeostasis > protein quality control > cytosolic  Hsp70 chaperone system > nucleotide exchange factor (BAG) (8)

Protein homeostasis > protein quality control > cytosolic  Hsp70 chaperone system > chaperone (Hsp70) (6):
MSTRG.10266, MSTRG.21850, MSTRG.22804, MSTRG.299, MSTRG.5675, MSTRG.8247

Protein homeostasis > protein quality control > cytosolic  Hsp70 chaperone system > co-chaperone (Hsp40) (16):
- MSTRG.2365
- MSTRG.15852
- MSTRG.12390
- MSTRG.23059
- MSTRG.22065
- MSTRG.18794
- MSTRG.20064
- MSTRG.7835
- MSTRG.5572
- MSTRG.7358
- MSTRG.21009
- MSTRG.17679
- MSTRG.13398
- MSTRG.24534
- MSTRG.9030
- MSTRG.24886

Protein homeostasis > protein quality control > cytosolic  Hsp70 chaperone system > nucleotide exchange factor (FES1) (2):
- MSTRG.19074
- MSTRG.10251

Protein homeostasis > protein quality control > cytosolic  Hsp70 chaperone system > nucleotide exchange factor (BAG) (8):
- MSTRG.25576
- MSTRG.8765
- MSTRG.13819
- MSTRG.108
- MSTRG.12019
- MSTRG.27137
- MSTRG.13260
- MSTRG.5559
